Organism: Ephemeroptericola cinctiostellae. Proteins placed by automatic annotation (unreviewed entries).

Sub-pathway: CDP-diacylglycerol from sn-glycerol 3-phosphate
Step 3 of 3: phosphatidate cytidylyltransferase (EC 2.7.7.41). Genes: cdsA_2 (DTO96_102021, A0A345DD37)
  a 1,2-diacyl-sn-glycero-3-phosphate + CTP + H(+) = a CDP-1,2-diacyl-sn-glycerol + diphosphate [RHEA:16229]

Pathway: CDP-diacylglycerol biosynthesis (phospholipid metabolism) in Ephemeroptericola cinctiostellae.
